# Predicted complex PPTC7-RTN4IP1
Organism: Homo sapiens
Complex Portal accession: CPX-21417

Components:
PPTC7 (Protein phosphatase PTC7 homolog, UniProt Q8NI37)
RTN4IP1 (NAD(P)H oxidoreductase RTN4IP1, mitochondrial, UniProt Q8WWV3)

hu.MAP: huMAP3_08565.1
Evidence: machine learning method evidence used in automatic assertion (ECO:0008004)